DUMP biosynthesis in Pseudotamlana haliotis

Class: Pyrimidine metabolism. Proteins placed by automatic annotation (unreviewed entries).

Sub-pathway: dUMP from dCTP (dUTP route)
Step 2 of 2: dUTP diphosphatase (EC 3.6.1.23). Genes: dut (F6U93_14100, A0A6N6MAU6)
  dUTP + H2O = dUMP + diphosphate + H(+) [RHEA:10248]
